Organism: Vanilla planifolia
Source: MapMan bin assignment (PLAZA 5.0)

Genes assigned to this bin (1):
- HPP92_020391

MapMan bin: RNA processing > organelle machinery > RNA modification > C-to-U RNA editing > PPR-type RNA editing factor activities > RNA editing factor (SLO1)
Identifier: 16.11.3.3.4.1
Parent bin: RNA processing > organelle machinery > RNA modification > C-to-U RNA editing > PPR-type RNA editing factor activities
